One subsystem of Gut microbiome atlas model msp_1008, a genome-scale metabolic model of unclassified ML615J-28 Tenericutes (metagenomic species pangenome msp_1008): 15 reactions.
The model file names no subsystems; reactions are grouped by the subsystem or pathway that their identifiers have in BiGG, VMH, KEGG or MetaCyc, so a group may be only a fragment of its pathway.

- CoA + L-2-Amino-acetoacetate => Acetyl-CoA + Glycine in the cytosol. Succinyl-CoA:glycine C-succinyl-transferase(decarboxylating) (EC 2.3.1.29, 2.3.1.37), no gene assigned.
- Glycine + Acetaldehyde => L-Threonine in the cytosol. L-Threonine acetaldehyde-lyase (EC 4.1.2.5), no gene assigned.
- L-Threonine => NH3 + 2-Oxobutyrate in the cytosol. L-threonine ammonia-lyase (EC 4.3.1.19), no gene assigned.
- H2O + Glycine + 5-10-Methylenetetrahydrofolate <=> L-Serine + Tetrahydrofolate in the cytosol. 5,10-Methylenetetrahydrofolate:glycine hydroxymethyltransferase (EC 2.1.2.1), no gene assigned.
- L-Serine => NH3 + Pyruvate in the cytosol. L-serine ammonia-lyase (EC 4.2.1.13, 4.3.1.15, 4.3.1.17, 4.3.1.19), no gene assigned.
- L-Serine + Indoleglycerol phosphate => H2O + L-Tryptophan + Glyceraldehyde3-phosphate in the cytosol. L-Serine hydro-lyase (adding indoleglycerol-phosphate) (EC 4.2.1.20), no gene assigned.
- ATP + L-Aspartate + H+ <=> ADP + 4-Phospho-L-aspartate in the cytosol. ATP:L-aspartate 4-phosphotransferase (EC 2.7.2.4), no gene assigned.
- NADP + Phosphate + L-Aspartate4-semialdehyde <=> NADPH + 4-Phospho-L-aspartate in the cytosol. L-Aspartate-4-semialdehyde:NADP+ oxidoreductase (phosphorylating) (EC 1.2.1.11), no gene assigned.
- NADH + H+ + Hydroxypyruvate => NAD + Glycerate in the cytosol. D-Glycerate:NADP+ 2-oxidoreductase (EC 1.1.1.26, 1.1.1.29, 1.1.1.81), no gene assigned.
- NADPH + H+ + Hydroxypyruvate => NADP + Glycerate in the cytosol. D-Glycerate:NADP+ 2-oxidoreductase (EC 1.1.1.79, 1.1.1.81), no gene assigned.
- ATP + L-Homoserine => ADP + O-Phospho-L-homoserine in the cytosol. ATP:L-homoserine O-phosphotransferase (EC 2.7.1.39), no gene assigned.
- H2O + O-Phospho-L-homoserine => Phosphate + H+ + L-Threonine in the cytosol. O-Phospho-L-homoserine phospho-lyase (adding water) (EC 4.2.3.1, 4.2.99.2), no gene assigned.
- L-Allothreonine => Glycine + Acetaldehyde in the cytosol. L-Allothreonine acetaldehyde-lyase (EC 4.1.2.5), no gene assigned.
- NAD + Dihydrolipolprotein <=> NADH + H+ + Lipoylprotein in the cytosol. dihydrolipoylprotein:NAD+ oxidoreductase (EC 1.8.1.4), no gene assigned.
- H+ + L-2,4-Diaminobutyrate => CO2 + 1,3-Propanediamine in the cytosol. L-2,4-diaminobutanoate carboxy-lyase (EC 4.1.1.86), no gene assigned.

Subsystem: Glycine, serine and threonine metabolism